Organism: Rattus norvegicus (translated from human by orthology)
Evidence: text mining, prediction, high-throughput screens or automatic expansion of pathway diagrams; not curated as such by hand

Text-mined or predicted regulation:
Transcription factors without a cited paper, each regulates transcription of [this gene product]: A0A8I5ZMQ8, Egr1, Foxa1, Mitf, Spi1, Tfap2c [PAZAR, DoRothEA confidence D]

Target: Chrdl1
Identifier: F1LQZ2